Pathway: Toluene degradation - Acidocella sp. MX-AZ03
KEGG pathway acim00623
Organism: Acidocella sp. MX-AZ03 (Prokaryotes > Bacteria > Alphaproteobacteria > Acidocella)
Genes are placed on KEGG's reference pathway by orthology. The organism may not use every step.
Class: Metabolism > Xenobiotics biodegradation and metabolism

Toluene degradation, toluene => benzoate (module M00538, partly present)
1) Toluene => Benzyl alcohol. Reaction R02550. No gene is listed for this step.
2) Benzyl alcohol => Benzaldehyde. Benzyl alcohol + NAD+ <=> Benzaldehyde + NADH + H+ (R01763, EC 1.1.1.90). Catalysed by aryl-alcohol dehydrogenase: GT370_03535.
3) Benzaldehyde => Benzoate. Benzaldehyde + NAD+ + H2O <=> Benzoate + NADH + H+ (R01419, EC 1.2.1.28). Catalysed by benzaldehyde dehydrogenase (NAD): GT370_03530.

Further reactions
3-Hydroxybenzaldehyde => 3-Hydroxybenzoate. 3-Hydroxybenzaldehyde + NAD+ + H2O <=> 3-Hydroxybenzoate + NADH + H+ (R07667, EC 1.2.1.28). Catalysed by benzaldehyde dehydrogenase (NAD): GT370_03530.
4-Hydroxybenzaldehyde => 4-Hydroxybenzoate. 4-Hydroxybenzaldehyde + NAD+ + H2O <=> 4-Hydroxybenzoate + NADH + H+ (R01293, EC 1.2.1.28). Catalysed by benzaldehyde dehydrogenase (NAD): GT370_03530.
3-Chloro-2-methyldienelactone => 3-Chloro-2-methylmaleylacetate. 3-Chloro-2-methyldienelactone + H2O <=> 3-Chloro-2-methylmaleylacetate (R09220, EC 3.1.1.45). Catalysed by carboxymethylenebutenolidase: GT370_13185.
2-Chloro-5-methyl-cis-dienelactone => 2-Chloro-5-methylmaleylacetate. 2-Chloro-5-methyl-cis-dienelactone + H2O <=> 2-Chloro-5-methylmaleylacetate (R09222, EC 3.1.1.45). Catalysed by carboxymethylenebutenolidase: GT370_13185.
